DUMP biosynthesis in Oceanibaculum indicum P24

Class: Pyrimidine metabolism. Proteins placed by automatic annotation (unreviewed entries).

Sub-pathway: dUMP from dCTP (dUTP route)
Step 2 of 2: dUTP diphosphatase (EC 3.6.1.23). Genes: dut (P24_14844, K2IMX9)
  dUTP + H2O = dUMP + diphosphate + H(+) [RHEA:10248]
